Organism: Arachis ipaensis
Source: PlantRegMap
Method: promoter motif matches that lie in conserved elements or pass the FunTFBS conservation filter

Targets with a functional binding site (FunTFBS) (26):
Araip.VD076, Araip.HEJ11, Araip.YM7ML, Araip.C0QWM, Araip.1UU38, Araip.W6U6L, Araip.NP5CT, Araip.5XK34, Araip.PCT0I, Araip.C2L0G, Araip.MBP9U, Araip.D9JD7, Araip.UB259, Araip.UK84R, Araip.2M8UJ, Araip.S9APS, Araip.62YF9, Araip.RY734, Araip.P8KIH, Araip.XW67M, Araip.03QGA, Araip.AR6KP, Araip.S2FNK, Araip.FB0AM, Araip.ZMF9E,
Araip.H9ZQS

Targets with a motif in a conserved element (328):
Araip.55FT4 Araip.D7BWM Araip.880AZ Araip.6YJ7D Araip.IL4K8 Araip.CAH1U Araip.PP40A Araip.BV0MU Araip.LMP9N Araip.Z2ASR Araip.V0ZQ0 Araip.T41UH Araip.K8UQV Araip.B3YE9 Araip.MVL6W Araip.J0QC9 Araip.A1YHK Araip.QN1HH Araip.060SY Araip.HIX6A Araip.HK29J Araip.NS480 Araip.N62TY Araip.00YL5 Araip.P86YJ
Araip.7I55R Araip.CV7M5 Araip.IM1EJ Araip.SWM39 Araip.BL7Z5 Araip.UX6GD Araip.D3HJU Araip.BG0H4 Araip.E3AH4 Araip.I4Y3K Araip.38XYU Araip.PPD7W Araip.S1S60 Araip.U4EKP Araip.R8R5W Araip.1FU44 Araip.U5BY6 Araip.NER4F Araip.UN8CP Araip.MZX7H Araip.9X8M2 Araip.C3ELW Araip.DG13M Araip.99EBJ Araip.N4QD8
Araip.M4ML9 Araip.T7FES Araip.EP8U9 Araip.LKW41 Araip.I8JV5 Araip.5EL4V Araip.03W6H Araip.I8ABE Araip.YG9CC Araip.2L5W7 Araip.H0IV1 Araip.G0BSA Araip.0FB59 Araip.KLQ2C Araip.AI6C6 Araip.VC2I3 Araip.NV83U Araip.91QWE Araip.TL2P6 Araip.E9NQ0 Araip.5R2NN Araip.IL6IY Araip.RUW8S Araip.LHK78 Araip.P7ASN
Araip.X2DNI Araip.UI7LD Araip.FA6MH Araip.BN4UN Araip.M98D1 Araip.G3KFN Araip.Q87ZI Araip.SJB3E Araip.9A27H Araip.0YN4A Araip.2V8N0 Araip.Y5PBQ Araip.B594V Araip.K48LN Araip.JW94P Araip.EW6WZ Araip.LUU1Z Araip.0W4C0 Araip.T08VQ Araip.8D4PC Araip.Y2FWP Araip.UWI6X Araip.06WA5 Araip.SJ708 Araip.6EA1G
Araip.U9W6L Araip.JU13E Araip.FD6JX Araip.LEA9U Araip.MIT28 Araip.8K93P Araip.KEZ9T Araip.AWM0X Araip.0QT26 Araip.N00U0 Araip.4453G Araip.R4HD6 Araip.C9ENU Araip.0CX4I Araip.7L5BF Araip.H56DJ Araip.B0QZC Araip.421Q7 Araip.X1JSV Araip.KC5UM Araip.Y9XPY Araip.7B8J6 Araip.R1G22 Araip.LD20M Araip.1D73M
Araip.ZVU0Z Araip.1D2DF Araip.7S3UR Araip.GEG2J Araip.88WV2 Araip.81R1Z Araip.DH2TG Araip.646Z6 Araip.7D9KD Araip.S5CCK Araip.QR5SQ Araip.QC4ID Araip.5E927 Araip.5R1LV Araip.9K47M Araip.1E908 Araip.TL3XP Araip.X3QJ8 Araip.PUU5U Araip.JL47L Araip.JPT6Z Araip.CNB2V Araip.CW8LJ Araip.D9MIN Araip.E74Q4
Araip.I96AN Araip.RG230 Araip.4TU64 Araip.FZ889 Araip.MKC7R Araip.TT17R Araip.W5H5G Araip.IMH7R Araip.PRL6L Araip.SC86L Araip.FV8HT Araip.Y7FJ7 Araip.T5J8M Araip.EU2N0 Araip.FG0DM Araip.ISZ4U Araip.E8VLZ Araip.104TZ Araip.NPF88 Araip.Z00NF Araip.B37W7 Araip.58FK6 Araip.U4STG Araip.P2UH4 Araip.XNG9Z
Araip.6P5RW Araip.7G4IK Araip.4Y5NV Araip.NE7CK Araip.XWR4N Araip.AN52Q Araip.PX6UV Araip.H3ZWN Araip.F7Y06 Araip.31EFM Araip.G9XMB Araip.D5K21 Araip.M6NPA Araip.L4GEP Araip.9I2P3 Araip.UQT8V Araip.C412G Araip.P6KN8 Araip.U7ABL Araip.D25HB Araip.3UD39 Araip.2G7RZ Araip.7F1S1 Araip.A9H3K Araip.74S1F
Araip.X9Q77 Araip.WU7T4 Araip.8LI6X Araip.HUG3D Araip.RNC4U Araip.I5XHJ Araip.WEV6I Araip.2A3ZP Araip.ALT9X Araip.V1KHR Araip.W6LCH Araip.YYW3B Araip.YHZ7S Araip.BU2BX Araip.R5TJG Araip.W0EV2 Araip.UHZ8X Araip.S4KNL Araip.2KD31 Araip.I1HI9 Araip.WNC65 Araip.FA4HE Araip.18Y6D Araip.TC7YX Araip.PCY23
Araip.IZC4N Araip.FIK8S Araip.YX1UI Araip.R5FZT Araip.P42EJ Araip.II1EI Araip.2FB12 Araip.227GZ Araip.U1K70 Araip.53RZ9 Araip.CN1AG Araip.7F0T7 Araip.JQ2ZX Araip.H4PZ4 Araip.B4LS2 Araip.105CW Araip.L6EQC Araip.G2WWT Araip.8WS8L Araip.MY816 Araip.V24CP Araip.N2HP9 Araip.4X4MZ Araip.W5GFH Araip.9YB8Q
Araip.Y4AFN Araip.BS9NN Araip.Q0MMZ Araip.A5ZJ4 Araip.WZM18 Araip.57XQ8 Araip.QQ9RV Araip.I6CDI Araip.PHK2E Araip.20NUY Araip.HYG6U Araip.SX9F2 Araip.N2LA6 Araip.T7PRK Araip.REG1Z Araip.J6NDG Araip.YN2ZB Araip.CAF5B Araip.ZF8PM Araip.EDZ8Q Araip.4226S Araip.MFS4B Araip.914CH Araip.BN094 Araip.G2WXB
Araip.CQJ1C Araip.VNY2V Araip.HES22 Araip.19T2H Araip.AAW1J Araip.56E2E Araip.SDN9Y Araip.S1JLR Araip.1JA95 Araip.A515G Araip.728J5 Araip.P10LD Araip.XFN00 Araip.5QU0A Araip.4H5IU Araip.H37CI Araip.Z0L35 Araip.G0RMK Araip.B91MN Araip.GV4V3 Araip.8GS8Y Araip.XI230 Araip.047SZ Araip.92TT8 Araip.49NME
Araip.W3SNY Araip.GJ5SG Araip.L5JPH Araip.E14YP Araip.3E79G Araip.F2177 Araip.983RG Araip.T656T Araip.K9KUX Araip.XTF6R Araip.Y8SXT Araip.N6N6R Araip.NDA20 Araip.G5MTV Araip.N79HS Araip.TDP4I Araip.2SJ3D Araip.IL35N Araip.VCI6Y Araip.V53R7 Araip.YZ8C7 Araip.D70R3 Araip.DM9S9 Araip.B8XKG Araip.B5DCI
Araip.H1HCP Araip.H035B Araip.Y1K73

Regulon: Araip.78HJ7 targets
